1852372.3 (emmamglass/ProbioticsAndWomensHealth): Terpenoid backbone biosynthesis
Organism: Varibaculum massiliense
12 reactions and 10 genes.
The model file names no subsystems; reactions are grouped by the subsystem or pathway that their identifiers have in BiGG, VMH, KEGG or MetaCyc, so a group may be only a fragment of its pathway.
The model names genes by KEGG entries, such as cug:C1N91_12985. These are probably homologs, not this organism's own genes.

1. Cdp-Me Kinase (rxn27525_c), EC 2.7.1.148
   4--cytidine5-diphospho-2-C-methyl-D-erythritol + ATP <-> 2-phospho-4--cytidine5-diphospho-2-C-methyl-D-erythritol + ADP + H+  (cytosol)
   Genes: cug:C1N91_12985

2. 1-Deoxy-D-xylulose-5-phosphate isomeroreductase (rxn19646_c), EC 1.1.1.267
   2-C-methyl-D-erythritol4-phosphate + NADP <-> 1-deoxy-D-xylulose5-phosphate + NADPH + H+  (cytosol)
   Genes: soo:FBF35_04740

3. 2-C-methyl-D-erythritol 2,4-cyclodiphosphate synthase (rxn28646_c), EC 4.6.1.12
   2-C-methyl-D-erythritol2-4-cyclodiphosphate + CMP -> 2-phospho-4--cytidine5-diphospho-2-C-methyl-D-erythritol  (cytosol)
   Genes: cig:E7741_12195

4. (E)-4-hydroxy-3-methylbut-2-en-1-yl-diphosphate:oxidized ferredoxin (rxn32619_c), EC 1.17.7.1
   2 H+ + 2-C-methyl-D-erythritol2-4-cyclodiphosphate + 2 Reducedferredoxin <-> H2O + 1-Hydroxy-2-methyl-2-butenyl 4-diphosphate + 2 Oxidizedferredoxin  (cytosol)
   Genes: avu:BK816_05225

5. (E)-4-hydroxy-3-methylbut-2-en-1-yl diphosphate reductase (rxn26481_c), EC 1.17.1.2
   1-Hydroxy-2-methyl-2-butenyl 4-diphosphate + NADH + H+ -> DMAPP + H2O + NAD  (cytosol)
   Genes: actz:CWT12_02750 or mtho:MOTHE_c13140

6. (2E,6E)-farnesyl diphosphate synthetase (rxn38135_c), EC 2.5.1.1
   Isopentenyldiphosphate + DMAPP -> PPi + H+ + Geranyldiphosphate  (cytosol)
   Genes: mhos:CXR34_11800

7. Z-farnesyl diphosphate synthase (rxn14126_c), EC 2.5.1.68
   Geranyldiphosphate + Isopentenyldiphosphate -> (2Z,6E)-Farnesyl diphosphate + PPi + H+  (cytosol)
   Genes: iva:Isova_2459

8. (2E,6E)-farnesyl diphosphate synthase (rxn38104_c), EC 2.5.1.10
   Isopentenyldiphosphate + Geranyldiphosphate -> PPi + H+ + Farnesyldiphosphate  (cytosol)
   Genes: mhos:CXR34_11800

9. Heppp Synthase (rxn29019_c), EC 2.5.1.30
   Farnesyldiphosphate + 4 Isopentenyldiphosphate -> all-trans-Heptaprenyl diphosphate + 4 PPi + 4 H+  (cytosol)
   Genes: soo:FBF35_02050

10. Trans,Trans-Farnesyl-Diphosphate:Isopentenyl-Diphosphate Farnesyltranstransferase (rxn38099_c), EC 2.5.1.29
   Isopentenyldiphosphate + Farnesyldiphosphate -> PPi + H+ + Geranylgeranyl diphosphate  (cytosol)
   Genes: mhos:CXR34_11800

11. (E)-4-hydroxy-3-methylbut-2-en-1-yl diphosphate reductase (rxn19956_c), EC 1.17.1.2
   NADPH + H+ + 1-Hydroxy-2-methyl-2-butenyl 4-diphosphate -> H2O + NADP + Isopentenyldiphosphate  (cytosol)
   Genes: actz:CWT12_02750 or mtho:MOTHE_c13140

12. Di-Trans,Poly-Cis-Decaprenyl-Diphosphate:Isopentenyl-Diphosphate (rxn32376_c), EC 2.5.1.31
   7 Isopentenyldiphosphate + trans,trans,cis-Geranylgeranyl diphosphate -> Bactoprenyl diphosphate + 7 PPi + 7 H+  (cytosol)
   Genes: avu:BK816_06055